[NiFe] hydrogenase maturation in Longilinea arvoryzae

Class: Protein modification. Proteins placed by automatic annotation (unreviewed entries).

Member. Genes: LARV_02718 (A0A0S7BMJ9)
  C-terminal L-cysteinyl-[HypE protein] + carbamoyl phosphate + ATP + H2O = C-terminal S-carboxamide-L-cysteinyl-[HypE protein] + AMP + phosphate + diphosphate + H(+) [RHEA:55636]
